Pectin degradation in Aspergillus violaceofuscus CBS 115571

Class: Glycan metabolism. Proteins placed by automatic annotation (unreviewed entries).

Sub-pathway: 2-dehydro-3-deoxy-D-gluconate from pectin
Step 1 of 5: pectinesterase (EC 3.1.1.11). Genes: BO99DRAFT_395676 (A0A2V5GSC7), BO99DRAFT_449255 (A0A2V5HFJ8), BO99DRAFT_351200 (A0A2V5IHR1)
  [(1->4)-alpha-D-galacturonosyl methyl ester](n) + n H2O = [(1->4)-alpha-D-galacturonosyl](n) + n methanol + n H(+) [RHEA:22380]

Not placed at a step:
Other members. Genes: BO99DRAFT_426950 (A0A2V5GR23)
